Organism: Bordetella avium 197N. Proteins placed by automatic annotation (unreviewed entries).

Member: aconitate hydratase (EC 4.2.1.3); 2-methylisocitrate dehydratase (EC 4.2.1.99). Genes: acnB (BAV2509, Q2KXB3)
  citrate = D-threo-isocitrate [RHEA:10336]
  (2S,3R)-3-hydroxybutane-1,2,3-tricarboxylate = 2-methyl-cis-aconitate + H2O [RHEA:17941]
Member: methylisocitrate lyase (EC 4.1.3.30). Genes: prpB (BAV1179, Q2L069)
  (2S,3R)-3-hydroxybutane-1,2,3-tricarboxylate = pyruvate + succinate [RHEA:16809]

Pathway: propanoate degradation (organic acid metabolism) in Bordetella avium 197N.
